Protein lipoylation via exogenous pathway in Ignavigranum ruoffiae

Class: Protein modification. Proteins placed by automatic annotation (unreviewed entries).

Sub-pathway: protein N(6)-(lipoyl)lysine from lipoate
Step 1 of 2: lipoate--protein ligase (EC 6.3.1.20). Genes: SAMN04488558_11233 (A0A1H9GBA2)
  L-lysyl-[lipoyl-carrier protein] + (R)-lipoate + ATP = N(6)-[(R)-lipoyl]-L-lysyl-[lipoyl-carrier protein] + AMP + diphosphate + H(+) [RHEA:49288]
